Inositol phosphate metabolism in Bacteroides thetaiotaomicron ERR2221274
Subsystem of AGORA2 Bacteroides thetaiotaomicron ERR2221274, a genome-scale metabolic model of Bacteroides thetaiotaomicron ERR2221274, version 2.01. It holds 5 reactions and 3 genes.

1. Myo-inositol-1-phosphate isomerase (MI1PI), EC 5.5.1.4
   1D-myo-inositol 1-phosphate(2-) <=> D-Glucose 6-phosphate  (cytosol)
   Genes: ERR2221274.contigs.RAST.CDS.1100

2. Myo-Inositol 1-Phosphatase (MI1PP), EC 3.1.3.25
   H2O + 1D-myo-inositol 1-phosphate(2-) => myo-inositol + phosphate  (cytosol)
   Genes: ERR2221274.contigs.RAST.CDS.5205

3. inositol 2 dehydrogenase (INS2D), EC 1.1.1.18
   myo-inositol + NAD+ => 2-Inosose + H+ + NADH  (cytosol)
   Genes: ERR2221274.contigs.RAST.CDS.1684

4. Myo-Inositol 3-Phosphatase (MI3PP), EC 3.1.3.25
   H2O + 1D-myo-inositol 3-phosphate(2-) => myo-inositol + phosphate  (cytosol)
   Genes: ERR2221274.contigs.RAST.CDS.5205

5. Myo-Inositol 4-Phosphatase (MI4PP), EC 3.1.3.25
   H2O + 1D-myo-inositol 4-phosphate(2-) => myo-inositol + phosphate  (cytosol)
   Genes: ERR2221274.contigs.RAST.CDS.5205

Genes: ERR2221274.contigs.RAST.CDS.1684, ERR2221274.contigs.RAST.CDS.1100, ERR2221274.contigs.RAST.CDS.5205